L-lysine biosynthesis via DAP pathway in Spartinivicinus marinus

Class: Amino-acid biosynthesis. Proteins placed by automatic annotation (unreviewed entries).

Sub-pathway: (S)-tetrahydrodipicolinate from L-aspartate
Step 1 of 4: aspartate kinase (EC 2.7.2.4). Genes: H0A36_24580 (A0A853IF83)
  L-aspartate + ATP = 4-phospho-L-aspartate + ADP [RHEA:23776]
Step 2 of 4: aspartate-semialdehyde dehydrogenase (EC 1.2.1.11). Genes: asd (H0A36_10765, A0A853I4L1)
  L-aspartate 4-semialdehyde + phosphate + NADP(+) = 4-phospho-L-aspartate + NADPH + H(+) [RHEA:24284]
Step 3 of 4: 4-hydroxy-tetrahydrodipicolinate synthase (EC 4.3.3.7). Genes: dapA (H0A36_18415, A0A853I8E4)
  L-aspartate 4-semialdehyde + pyruvate = (2S,4S)-4-hydroxy-2,3,4,5-tetrahydrodipicolinate + H2O + H(+) [RHEA:34171]
Step 4 of 4: 4-hydroxy-tetrahydrodipicolinate reductase (EC 1.17.1.8). Genes: dapB (H0A36_19710, A0A853IFH9)
  (S)-2,3,4,5-tetrahydrodipicolinate + NAD(+) + H2O = (2S,4S)-4-hydroxy-2,3,4,5-tetrahydrodipicolinate + NADH + H(+) [RHEA:35323]
  (S)-2,3,4,5-tetrahydrodipicolinate + NADP(+) + H2O = (2S,4S)-4-hydroxy-2,3,4,5-tetrahydrodipicolinate + NADPH + H(+) [RHEA:35331]

Sub-pathway: LL-2,6-diaminopimelate from (S)-tetrahydrodipicolinate (succinylase route)
Step 1 of 3: 2,3,4,5-tetrahydropyridine-2,6-dicarboxylate N-succinyltransferase (EC 2.3.1.117). Genes: dapD (H0A36_04775, A0A853HVM8)
  (S)-2,3,4,5-tetrahydrodipicolinate + succinyl-CoA + H2O = (S)-2-succinylamino-6-oxoheptanedioate + CoA [RHEA:17325]
Step 3 of 3: succinyl-diaminopimelate desuccinylase (EC 3.5.1.18). Genes: dapE (H0A36_04690, A0A853ID15)
  N-succinyl-(2S,6S)-2,6-diaminopimelate + H2O = (2S,6S)-2,6-diaminopimelate + succinate [RHEA:22608]

Sub-pathway: DL-2,6-diaminopimelate from LL-2,6-diaminopimelate
Step 1 of 1: diaminopimelate epimerase (EC 5.1.1.7). Genes: dapF (H0A36_10390, A0A853I6Y0)
  (2S,6S)-2,6-diaminopimelate = meso-2,6-diaminopimelate [RHEA:15393]

Sub-pathway: L-lysine from DL-2,6-diaminopimelate
Step 1 of 1: diaminopimelate decarboxylase (EC 4.1.1.20). Genes: lysA (H0A36_10385, A0A853IA43)
  meso-2,6-diaminopimelate + H(+) = L-lysine + CO2 [RHEA:15101]
